A KEGG organism pathway
Organism: Anabaenopsis elenkinii (Prokaryotes > Bacteria > Cyanobacteriota > Anabaenopsis)
The steps and any description are KEGG's general ones. This genome's genes are matched to them by orthology.

Genes:
* nth (IM676_12275): endonuclease III [K10773; EC 3.2.2.-, 4.2.99.18]
* IM676_00890: DNA-formamidopyrimidine glycosylase [K10563; EC 3.2.2.23, 4.2.99.18]
* IM676_12880: uracil-DNA glycosylase [K21929; EC 3.2.2.27]
* xth (IM676_07880): exodeoxyribonuclease III [K01142; EC 3.1.11.2]
* polA (IM676_09110): DNA polymerase I [K02335; EC 2.7.7.7]
* recJ (IM676_12220): single-stranded-DNA-specific exonuclease RecJ [K07462; EC 3.1.-.-]
* ligA (IM676_06170): NAD-dependent DNA ligase LigA [K01972; EC 6.5.1.2]

Name of this pathway: Base excision repair - Anabaenopsis elenkinii
KEGG pathway aee03410
Class: Genetic Information Processing > Replication and repair

Base excision repair (BER) is the predominant DNA damage repair pathway for the processing of small base lesions, derived from oxidation and alkylation damages. BER is normally defined as DNA repair initiated by lesion-specific DNA glycosylases and completed by either of the two sub-pathways: short-patch BER where only one nucleotide is replaced and long-patch BER where 2-13 nucleotides are replaced. Each sub-pathway of BER relies on the formation of protein complexes that assemble at the site of the DNA lesion and facilitate repair in a coordinated fashion. This process of complex formation appears to provide an increase in specificity and efficiency to the BER pathway, thereby facilitating the maintenance of genome integrity by preventing the accumulation of highly toxic repair intermediates.
